CDP-diacylglycerol biosynthesis in Pseudomonas chlororaphis

Class: Phospholipid metabolism. Proteins placed by automatic annotation (unreviewed entries).

Sub-pathway: CDP-diacylglycerol from sn-glycerol 3-phosphate
Step 1 of 3: glycerol-3-phosphate 1-O-acyltransferase (EC 2.3.1.15). Genes: plsB (VM99_12120, A0A0G3GCC3)
  sn-glycerol 3-phosphate + an acyl-CoA = a 1-acyl-sn-glycero-3-phosphate + CoA [RHEA:15325]
Step 2 of 3: 1-acylglycerol-3-phosphate O-acyltransferase (EC 2.3.1.51). Genes: VM99_09340 (A0A0G3GAM4)
  a 1-acyl-sn-glycero-3-phosphate + an acyl-CoA = a 1,2-diacyl-sn-glycero-3-phosphate + CoA [RHEA:19709]
Step 3 of 3: phosphatidate cytidylyltransferase (EC 2.7.7.41). Genes: VM99_11990 (A0A0G3GGU0)
  a 1,2-diacyl-sn-glycero-3-phosphate + CTP + H(+) = a CDP-1,2-diacyl-sn-glycerol + diphosphate [RHEA:16229]
